Pathway: Methane metabolism - Sphingomonas xanthus
KEGG pathway sxa00680
Organism: Sphingomonas xanthus (Prokaryotes > Bacteria > Alphaproteobacteria > Sphingomonas)
Projected from a reference pathway through KEGG orthologs, so not all of it need apply to this organism.
Class: Metabolism > Energy metabolism

Methane is metabolized principally by methanotrophs and methanogens in the global carbon cycle. Methanotrophs consume methane as the only source of carbon, while methanogens produce methane as a metabolic byproduct. Methylotrophs, which are microorganisms that can obtain energy for growth by oxidizing one-carbon compounds, such as methanol and methane, are situated between methanotrophs and methanogens. Methanogens can obtain energy for growth by converting a limited number of substrates to methane under anaerobic conditions. Three types of methanogenic pathways are known: CO2 to methane, methanol to methane, and acetate to methane. Methanogens use 2-mercaptoethanesulfonate (CoM; coenzyme M) as the terminal methyl carrier in methanogenesis and have four enzymes for CoM biosynthesis. Coenzyme B-Coenzyme M heterodisulfide reductase (Hdr), requiring for the final reaction steps of methanogenic pathway, is divided into two types: cytoplasmic HdrABC in most methanogens and membrane-bound HdrED in Methanosarcina species. In methanotrophs and methyltrophs methane is oxidized to form formaldehyde, which is at the diverging point for further oxidation to CO2 for energy source and assimilation for biosynthesis. There are three pathways that convert formaldehyde to C2 or C3 compounds: serine pathway, ribulose monophosphate pathway, and xylulose monophosphate pathway. The first two pathways are found in prokaryotes and the third is found in yeast. As a special case of methylotrophs, various amines can be used as carbon sources in trimethylamine metabolism.

## Serine biosynthesis, glycerate-3P => serine (module M00020, complete in this genome)
Step 1: 3-Phospho-D-glycerate => 3-Phosphonooxypyruvate. 3-Phospho-D-glycerate + NAD+ <=> 3-Phosphonooxypyruvate + NADH + H+ (R01513, EC 1.1.1.95). Catalysed by D-3-phosphoglycerate dehydrogenase / 2-oxoglutarate reductase: FMM02_07630.
Step 2: 3-Phosphonooxypyruvate => O-Phospho-L-serine. O-Phospho-L-serine + 2-Oxoglutarate <=> 3-Phosphonooxypyruvate + L-Glutamate (R04173, EC 2.6.1.52). Catalysed by phosphoserine aminotransferase: FMM02_07635.
Step 3: O-Phospho-L-serine => L-Serine. O-Phospho-L-serine + H2O <=> L-Serine + Orthophosphate (R00582, EC 3.1.3.3). Catalysed by phosphoserine phosphatase: serB (FMM02_01130).

## Further reactions
Glycine => L-Serine. 5,10-Methylenetetrahydrofolate + Glycine + H2O <=> Tetrahydrofolate + L-Serine (R00945, EC 2.1.2.1). Catalysed by glycine hydroxymethyltransferase: FMM02_09675.
2-Phospho-D-glycerate <=> Phosphoenolpyruvate. 2-Phospho-D-glycerate <=> Phosphoenolpyruvate + H2O (R00658, EC 4.2.1.11). Catalysed by enolase 1/2/3: FMM02_00265.
Oxaloacetate => (S)-Malate. (S)-Malate + NAD+ <=> Oxaloacetate + NADH + H+ (R00342, EC 1.1.1.37). Catalysed by malate dehydrogenase: mdh (FMM02_03615).
Acetate <=> Acetyl-CoA. ATP + Acetate + CoA <=> AMP + Diphosphate + Acetyl-CoA (R00235, EC 6.2.1.1). Catalysed by acetyl-CoA synthetase: acs (FMM02_01320).
(2R)-3-Sulfolactate => 3-Sulfopyruvate. (2R)-3-Sulfolactate + NAD+ <=> 3-Sulfopyruvate + NADH + H+ (R07136, EC 1.1.1.37). Catalysed by malate dehydrogenase: mdh.
Glycerone phosphate <=> D-Fructose 1,6-bisphosphate. D-Fructose 1,6-bisphosphate <=> Glycerone phosphate + D-Glyceraldehyde 3-phosphate (R01068, EC 4.1.2.13). Catalysed by fructose-bisphosphate aldolase, class I: FMM02_10235.
D-Fructose 1,6-bisphosphate => D-Fructose 6-phosphate. D-Fructose 1,6-bisphosphate + H2O <=> D-Fructose 6-phosphate + Orthophosphate (R00762, EC 3.1.3.11). Catalysed by fructose-1,6-bisphosphatase II / sedoheptulose-1,7-bisphosphatase: glpX (FMM02_07435).
L-Serine => 5,10-Methylenetetrahydromethanopterin. L-Serine + 5,6,7,8-Tetrahydromethanopterin <=> 5,10-Methylenetetrahydromethanopterin + Glycine + H2O (R09099, EC 2.1.2.1). Catalysed by glycine hydroxymethyltransferase: FMM02_09675.
2-Phospho-D-glycerate <=> 3-Phospho-D-glycerate (R01518, EC 5.4.2.11). Catalysed by 2,3-bisphosphoglycerate-dependent phosphoglycerate mutase: gpmA (FMM02_06680).
S-(Hydroxymethyl)glutathione => S-Formylglutathione. S-(Hydroxymethyl)glutathione + NAD+ <=> S-Formylglutathione + NADH + H+ (R06983, EC 1.1.1.284). Catalysed by S-(hydroxymethyl)glutathione dehydrogenase / alcohol dehydrogenase: FMM02_07385.
S-Formylglutathione => Formate. S-Formylglutathione + H2O <=> Formate + Glutathione (R00527, EC 3.1.2.12). Catalysed by S-formylglutathione hydrolase: fghA (FMM02_07395).

## Compounds on the reference map, across all species
CO2; Pyruvate; Acetyl-CoA; Acetate; Oxaloacetate; Glycine; Glyoxylate; Formate; L-Serine; Formaldehyde; Phosphoenolpyruvate; L-Tyrosine; D-Fructose 6-phosphate; Tetrahydrofolate; Glycerone phosphate; D-Glyceraldehyde 3-phosphate; Methanol; 5,10-Methylenetetrahydrofolate; (S)-Malate; Hydroxypyruvate; Glycerone; 3-Phospho-D-glycerate; D-Ribulose 5-phosphate; Methylamine; Acetyl phosphate; D-Xylulose 5-phosphate; CO; D-Glycerate; 2-Oxoadipate; D-Fructose 1,6-bisphosphate; Tyramine; Dimethylamine; Trimethylamine; Sulfoacetaldehyde; 2-Phospho-D-glycerate; Methanofuran; Coenzyme F420; Formylmethanofuran; O-Phospho-L-serine; S-Formylglutathione; N-Methyl-L-glutamate; Reduced coenzyme F420; Trimethylamine N-oxide; 5,6,7,8-Tetrahydromethanopterin; 5-Formyl-5,6,7,8-tetrahydromethanopterin; Methane; 3-Phosphonooxypyruvate; Coenzyme M; 2-(Methylthio)ethanesulfonate; 5,10-Methenyltetrahydromethanopterin; L-Malyl-CoA; 5,10-Methylenetetrahydromethanopterin; 5-Methyl-5,6,7,8-tetrahydromethanopterin; Coenzyme B; 5-Amino-6-(1-D-ribitylamino)uracil; Coenzyme M 7-mercaptoheptanoylthreonine-phosphate heterodisulfide; 3-Sulfopyruvate; D-arabino-Hex-3-ulose 6-phosphate; (2R)-O-Phospho-3-sulfolactate; (2R)-3-Sulfolactate; S-(Hydroxymethyl)glutathione; (R)-(Homo)2-citrate; 2-Oxopimelate; 2-Oxosuberate; 7-Oxoheptanoic acid; 7-Mercaptoheptanoic acid; 7-Mercaptoheptanoylthreonine; (-)-threo-Iso(homo)2-citrate; (R)-(Homo)3-citrate; (-)-threo-Iso(homo)3-citrate; 5-Methyl-H4SPT; Tetrahydrosarcinapterin; Coenzyme F420-3; Coenzyme F420-1; Coenzyme F420-0; 7,8-Didemethyl-8-hydroxy-5-deazariboflavin; (2S)-Lactyl-2-diphospho-5'-guanosine; (2S)-2-Phospholactate; cis-(Homo)2-aconitate; cis-(Homo)3-aconitate; gamma-Glutamyltyramine; (5-Formylfuran-3-yl)methyl phosphate; [5-(Aminomethyl)furan-3-yl]methyl phosphate; [5-(Aminomethyl)furan-3-yl]methyl diphosphate; (4-{4-[2-(gamma-L-Glutamylamino)ethyl]phenoxymethyl}furan-2-yl)methanamine; 5-Amino-5-(4-hydroxybenzyl)-6-(D-ribitylimino)-5,6-dihydrouracil; Dehydro coenzyme F420-0; Enolpyruvoyl-2-diphospho-5'-guanosine

## Modules complete in this genome
Serine biosynthesis, glycerate-3P => serine (M00020)

## Related pathways
Glycolysis / Gluconeogenesis; Pentose phosphate pathway; Glycine, serine and threonine metabolism; Lysine biosynthesis; Glyoxylate and dicarboxylate metabolism; Other carbon fixation pathways; Riboflavin metabolism; Folate biosynthesis; Nitrogen metabolism; Sulfur metabolism
